Pyridoxine 5'-phosphate biosynthesis in Labrys okinawensis

Class: Cofactor biosynthesis. Proteins placed by automatic annotation (unreviewed entries).

Sub-pathway: pyridoxine 5'-phosphate from D-erythrose 4-phosphate
Step 4 of 5: 4-hydroxythreonine-4-phosphate dehydrogenase (EC 1.1.1.262). Genes: pdxA (C5L14_10320, A0A2S9QG00)
  4-(phosphooxy)-L-threonine + NAD(+) = 3-amino-2-oxopropyl phosphate + CO2 + NADH [RHEA:32275]
Step 5 of 5: pyridoxine 5'-phosphate synthase (EC 2.6.99.2). Genes: pdxJ (C5L14_27955, A0A2S9Q4U2)
  3-amino-2-oxopropyl phosphate + 1-deoxy-D-xylulose 5-phosphate = pyridoxine 5'-phosphate + phosphate + 2 H2O + H(+) [RHEA:15265]
